Organism: Alkalimonas amylolytica. Proteins placed by automatic annotation (unreviewed entries).

Sub-pathway: N-formimidoyl-L-glutamate from L-histidine
Step 1 of 3: histidine ammonia-lyase (EC 4.3.1.3). Genes: hutH (SAMN04488051_101480, A0A1H3XZT9)
  L-histidine = trans-urocanate + NH4(+) [RHEA:21232]
Step 2 of 3: urocanate hydratase (EC 4.2.1.49). Genes: hutU (SAMN04488051_101479, A0A1H3Y1X4)
  4-imidazolone-5-propanoate = trans-urocanate + H2O [RHEA:13101]
Step 3 of 3: imidazolonepropionase (EC 3.5.2.7). Genes: hutI (SAMN04488051_101477, A0A1H3Y1S2)
  4-imidazolone-5-propanoate + H2O = N-formimidoyl-L-glutamate [RHEA:23660]

Pathway: L-histidine degradation into L-glutamate (amino-acid degradation) in Alkalimonas amylolytica.
